Hydrogen sulfide biosynthesis in Anoxybacillus suryakundensis

Class: Sulfur metabolism. Proteins placed by automatic annotation (unreviewed entries).

Sub-pathway: sulfite from sulfate
Step 1 of 3: sulfate adenylyltransferase (EC 2.7.7.4). Genes: sat (Ga0061060_11726, A0A0K6GQS2)
  sulfate + ATP + H(+) = adenosine 5'-phosphosulfate + diphosphate [RHEA:18133]
Step 2 of 3: adenylyl-sulfate kinase (EC 2.7.1.25). Genes: cysC (Ga0061060_11725, A0A0K6GQK6)
  adenosine 5'-phosphosulfate + ATP = 3'-phosphoadenylyl sulfate + ADP + H(+) [RHEA:24152]

Sub-pathway: hydrogen sulfide from sulfite (NADPH route)
Step 1 of 1: assimilatory sulfite reductase (NADPH) (EC 1.8.1.2). Genes: cysI (Ga0061060_109109, A0A0K6GNX1)
  hydrogen sulfide + 3 NADP(+) + 3 H2O = sulfite + 3 NADPH + 4 H(+) [RHEA:13801]
